Organism: Yoonia tamlensis. Proteins placed by automatic annotation (unreviewed entries).

Sub-pathway: alpha-ribazole from 5,6-dimethylbenzimidazole
Step 1 of 2: nicotinate-nucleotide--dimethylbenzimidazole phosphoribosyltransferase (EC 2.4.2.21). Genes: cobT (SAMN04488005_0840, A0A1I6G0L5)
  5,6-dimethylbenzimidazole + nicotinate beta-D-ribonucleotide = alpha-ribazole 5'-phosphate + nicotinate + H(+) [RHEA:11196]

Pathway: alpha-ribazole biosynthesis (nucleoside biosynthesis) in Yoonia tamlensis.
